Organism: Gossypium hirsutum
Source: MapMan bin assignment (PLAZA 5.0)

Genes assigned to this bin (2):
- Gohir.A11G250480
- Gohir.A11G250600

MapMan bin: Protein modification > lipidation > glycophosphatidylinositol (GPI) anchor addition > GPI transamidase complex > component PIG-K
Identifier: 18.3.4.2.1
Parent bin: Protein modification > lipidation > glycophosphatidylinositol (GPI) anchor addition > GPI transamidase complex
